CTP biosynthesis via de novo pathway in Rhodobacter ferrooxidans

Class: Pyrimidine metabolism. Proteins placed by automatic annotation (unreviewed entries).

Sub-pathway: UDP from UMP (UMPK route)
Step 1 of 1: UMP kinase (EC 2.7.4.22). Genes: pyrH (Rsw2DRAFT_1869, C8S1E1)
  UMP + ATP = UDP + ADP [RHEA:24400]

Sub-pathway: CTP from UDP
Step 2 of 2: CTP synthase (glutamine hydrolyzing) (EC 6.3.4.2). Genes: pyrG (Rsw2DRAFT_1450, C8S072)
  UTP + L-glutamine + ATP + H2O = CTP + L-glutamate + ADP + phosphate + 2 H(+) [RHEA:26426]
  L-glutamine + H2O = L-glutamate + NH4(+) [RHEA:15889]
  UTP + NH4(+) + ATP = CTP + ADP + phosphate + 2 H(+) [RHEA:16597]
